Vesicle trafficking > Golgi-ER retrograde trafficking > vesicle tethering > COG tethering complex > component COG1
Asparagus officinalis, MapMan bin assignment (PLAZA 5.0)

Identifier: 22.2.3.1.1
Parent bin: Vesicle trafficking > Golgi-ER retrograde trafficking > vesicle tethering > COG tethering complex

Genes assigned to this bin (2):
- evm.TU.AsparagusV1_07.2870.V1.1
- evm.TU.AsparagusV1_07.2871.V1.1
